# A6IYB5
Organism: Rattus norvegicus (translated from human by orthology)
Evidence: text mining, prediction, high-throughput screens or automatic expansion of pathway diagrams; not curated as such by hand
Identifier: A6IYB5

Text-mined or predicted regulation:
- Transcription factors without a cited paper, each regulates transcription of A6IYB5: A0A8I5ZMQ8 [ENCODE-proximal, PAZAR, DoRothEA confidence D]; A6IHU9, Egr1, Hnf4a, Tfap2c [PAZAR, DoRothEA confidence D]; Neurod1 [ReMap, DoRothEA confidence D]